A KEGG organism pathway
Organism: Melioribacter roseus (Prokaryotes > Bacteria > Ignavibacteriota > Melioribacter)
Projected from a reference pathway through KEGG orthologs, so not all of it need apply to this organism.

## Reactions
  1D-myo-Inositol 3-phosphate => myo-Inositol. 1D-myo-Inositol 3-phosphate + H2O <=> myo-Inositol + Orthophosphate (R01187, EC 3.1.3.25). Catalysed by myo-inositol-1(or 4)-monophosphatase: MROS_1793.
  Inositol 1-phosphate => myo-Inositol. Inositol 1-phosphate + H2O <=> myo-Inositol + Orthophosphate (R01185, EC 3.1.3.25). Catalysed by myo-inositol-1(or 4)-monophosphatase: MROS_1793.
  Glycerone phosphate => D-Glyceraldehyde 3-phosphate. D-Glyceraldehyde 3-phosphate <=> Glycerone phosphate (R01015, EC 5.3.1.1). Catalysed by triosephosphate isomerase (TIM): MROS_1843.
  myo-Inositol 4-phosphate => myo-Inositol. myo-Inositol 4-phosphate + H2O <=> myo-Inositol + Orthophosphate (R01186, EC 3.1.3.25). Catalysed by myo-inositol-1(or 4)-monophosphatase: MROS_1793.
  D-Glucose 6-phosphate <=> 1D-myo-Inositol 3-phosphate (R07324, EC 5.5.1.4). Catalysed by myo-inositol-1-phosphate synthase: MROS_1269.

The pathway described above: Inositol phosphate metabolism - Melioribacter roseus
KEGG pathway mro00562
Class: Metabolism > Carbohydrate metabolism
